L-phenylalanine degradation in Trypanosoma cruzi marinkellei

Class: Amino-acid degradation. Proteins placed by automatic annotation (unreviewed entries).

Sub-pathway: acetoacetate and fumarate from L-phenylalanine
Step 2 of 6: tyrosine transaminase (EC 2.6.1.5); aromatic-amino-acid transaminase (EC 2.6.1.57). Genes: MOQ_001849 (K2PA14)
  L-tyrosine + 2-oxoglutarate = 3-(4-hydroxyphenyl)pyruvate + L-glutamate [RHEA:15093]
